L-tryptophan degradation via kynurenine pathway in Streptomyces collinus Tu 365

Class: Amino-acid degradation. Proteins placed by automatic annotation (unreviewed entries).

Sub-pathway: L-kynurenine from L-tryptophan
Step 1 of 2: tryptophan 2,3-dioxygenase (EC 1.13.11.11). Genes: kynA (B446_20055, S5UUI8)
  L-tryptophan + O2 = N-formyl-L-kynurenine [RHEA:24536]
